# RNA processing > pre-mRNA splicing > spliceosome-associated non-snRNP MOS4-associated complex (MAC) > associated components > component ISY1/MAC8

Organism: Coffea canephora
Source: MapMan bin assignment (PLAZA 5.0)

Genes assigned to this bin (1):
- Cc07_g17380

Identifier: 16.2.5.2.4
Parent bin: RNA processing > pre-mRNA splicing > spliceosome-associated non-snRNP MOS4-associated complex (MAC) > associated components
